A KEGG organism pathway
Organism: Bacteroides zhangwenhongii (Prokaryotes > Bacteria > Bacteroidota > Bacteroides)
Derived from the reference map by orthology, which does not show that the pathway is active here.
Only part of this genome's gene assignments is listed here.

## Reactions
* 3-Phospho-D-glyceroyl phosphate => D-Glyceraldehyde 3-phosphate. D-Glyceraldehyde 3-phosphate + Orthophosphate + NAD+ <=> 3-Phospho-D-glyceroyl phosphate + NADH + H+ (R01061, EC 1.2.1.12). Catalysed by glyceraldehyde 3-phosphate dehydrogenase (phosphorylating): gap (ACNOHN_09795).
* D-Fructose 1,6-bisphosphate => D-Fructose 6-phosphate. D-Fructose 1,6-bisphosphate + H2O <=> D-Fructose 6-phosphate + Orthophosphate (R00762, EC 3.1.3.11). Catalysed by fructose-1,6-bisphosphatase III: ACNOHN_18995.
* D-Erythrose 4-phosphate + D-Fructose 6-phosphate => Sedoheptulose 7-phosphate + D-Glyceraldehyde 3-phosphate. Sedoheptulose 7-phosphate + D-Glyceraldehyde 3-phosphate <=> D-Erythrose 4-phosphate + D-Fructose 6-phosphate (R08575, EC 2.2.1.2). Catalysed by transaldolase: fsa (ACNOHN_21565).
* D-Ribose 5-phosphate <=> D-Ribulose 5-phosphate (R01056, EC 5.3.1.6). Catalysed by ribose 5-phosphate isomerase B: rpiB (ACNOHN_19765).
* Oxaloacetate => (S)-Malate. (S)-Malate + NAD+ <=> Oxaloacetate + NADH + H+ (R00342, EC 1.1.1.37). Catalysed by malate dehydrogenase: ACNOHN_07710.
* Pyruvate => Phosphoenolpyruvate. ATP + Pyruvate + Orthophosphate <=> AMP + Phosphoenolpyruvate + Diphosphate (R00206, EC 2.7.9.1). Catalysed by pyruvate, orthophosphate dikinase: ppdK (ACNOHN_15800).
* Oxaloacetate => Phosphoenolpyruvate. ATP + Oxaloacetate <=> ADP + Phosphoenolpyruvate + CO2 (R00341, EC 4.1.1.49). Catalysed by phosphoenolpyruvate carboxykinase (ATP): pckA (ACNOHN_06905).

Name of this pathway: Carbon fixation in photosynthetic organisms - Bacteroides zhangwenhongii
KEGG pathway bza00710
Class: Metabolism > Energy metabolism
